A KEGG organism pathway
Organism: Mycolicibacterium diernhoferi (Prokaryotes > Bacteria > Actinomycetota > Mycolicibacterium)
Derived from the reference map by orthology, which does not show that the pathway is active here.

[Genes]
- K0O62_17010: 16S ribosomal RNA [K01977]
- K0O62_21100: 16S ribosomal RNA [K01977]
- K0O62_17005: 23S ribosomal RNA [K01980]
- K0O62_21095: 23S ribosomal RNA [K01980]
- rrf (K0O62_17000): 5S ribosomal RNA [K01985]
- rrf (K0O62_21090): 5S ribosomal RNA [K01985]
- rpsA (K0O62_17330): 30S ribosomal protein S1 [K02945]
- rpsB (K0O62_11425): 30S ribosomal protein S2 [K02967]
- rpsC (K0O62_06055): 30S ribosomal protein S3 [K02982]
- rpsD (K0O62_06510): 30S ribosomal protein S4 [K02986]
- rpsE (K0O62_06145): 30S ribosomal protein S5 [K02988]
- rpsF (K0O62_00230): 30S ribosomal protein S6 [K02990]
- rpsG (K0O62_05865): 30S ribosomal protein S7 [K02992]
- rpsH (K0O62_06130): 30S ribosomal protein S8 [K02994]
- rpsI (K0O62_06685): 30S ribosomal protein S9 [K02996]
- rpsJ (K0O62_06020): 30S ribosomal protein S10 [K02946]
- rpsK (K0O62_06505): 30S ribosomal protein S11 [K02948]
- rpsL (K0O62_05860): 30S ribosomal protein S12 [K02950]
- rpsM (K0O62_06500): 30S ribosomal protein S13 [K02952]
- K0O62_06125: type Z 30S ribosomal protein S14 [K02954]
- K0O62_26055: hypothetical protein [K02954]
- rpsO (K0O62_11925): 30S ribosomal protein S15 [K02956]
- rpsP (K0O62_11065): 30S ribosomal protein S16 [K02959]
- rpsQ (K0O62_06070): 30S ribosomal protein S17 [K02961]
- rpsR (K0O62_00240): 30S ribosomal protein S18 [K02963]
- rpsR (K0O62_26050): 30S ribosomal protein S18 [K02963]
- rpsS (K0O62_06045): 30S ribosomal protein S19 [K02965]
- rpsT (K0O62_19250): 30S ribosomal protein S20 [K02968]
- rplA (K0O62_05350): 50S ribosomal protein L1 [K02863]
- rplB (K0O62_06040): 50S ribosomal protein L2 [K02886]
- rplC (K0O62_06025): 50S ribosomal protein L3 [K02906]
- rplD (K0O62_06030): 50S ribosomal protein L4 [K02926]
- rplE (K0O62_06120): 50S ribosomal protein L5 [K02931]
- rplF (K0O62_06135): 50S ribosomal protein L6 [K02933]
- rplI (K0O62_00245): 50S ribosomal protein L9 [K02939]
- rplJ (K0O62_05520): 50S ribosomal protein L10 [K02864]
- rplK (K0O62_05345): 50S ribosomal protein L11 [K02867]
- rplL (K0O62_05525): 50S ribosomal protein L7/L12 [K02935]
- rplM (K0O62_06680): 50S ribosomal protein L13 [K02871]
- rplN (K0O62_06110): 50S ribosomal protein L14 [K02874]
- rplO (K0O62_06155): 50S ribosomal protein L15 [K02876]
- rplP (K0O62_06060): 50S ribosomal protein L16 [K02878]
- rplQ (K0O62_06520): 50S ribosomal protein L17 [K02879]
- rplR (K0O62_06140): 50S ribosomal protein L18 [K02881]
- rplS (K0O62_11090): 50S ribosomal protein L19 [K02884]
- rplT (K0O62_17195): 50S ribosomal protein L20 [K02887]
- rplU (K0O62_19390): 50S ribosomal protein L21 [K02888]
- rplV (K0O62_06050): 50S ribosomal protein L22 [K02890]
- rplW (K0O62_06035): 50S ribosomal protein L23 [K02892]
- rplX (K0O62_06115): 50S ribosomal protein L24 [K02895]
- K0O62_23295: 50S ribosomal protein L25/general stress protein Ctc [K02897]
- rpmA (K0O62_19385): 50S ribosomal protein L27 [K02899]
- rpmB (K0O62_10785): 50S ribosomal protein L28 [K02902]
- rpmC (K0O62_06065): 50S ribosomal protein L29 [K02904]
- rpmD (K0O62_06150): 50S ribosomal protein L30 [K02907]
- rpmE (K0O62_21185): 50S ribosomal protein L31 [K02909]
- rpmF (K0O62_23535): 50S ribosomal protein L32 [K02911]
- rpmG (K0O62_05310): 50S ribosomal protein L33 [K02913]
- rpmH (K0O62_00010): 50S ribosomal protein L34 [K02914]
- rpmI (K0O62_17200): 50S ribosomal protein L35 [K02916]
- rpmJ (K0O62_06495): 50S ribosomal protein L36 [K02919]

The pathway described above: Ribosome - Mycolicibacterium diernhoferi
KEGG pathway mdf03010
Class: Genetic Information Processing > Translation
